Oxidative phosphorylation in Tuber borchii

Class: Energy metabolism. Proteins placed by automatic annotation (unreviewed entries).

Other members. Genes: B9Z19DRAFT_996436 (A0A2T6ZHR5), B9Z19DRAFT_1128083 (A0A2T6ZQC0), B9Z19DRAFT_1073276 (A0A2T7A677)
